Organism: Mus musculus

Inferred computationally, by protein orthology, from the curated human pathway; names of forms and residue numbers follow that pathway's proteins.

Steps (the source gives no order):

Reaction 1: Proteasomal cleavage of intracellular substrate (PA28-alpha-beta-20S proteasome catalyst)
Equation: H2O + antigenic substrate => oligopeptide fragment (3-7aa) + oligopeptide fragment (8-16aa) + oligopeptide
Compartment: cytosol
Catalysed by: PA28-alpha-beta-20S proteasome, endopeptidase activity (active unit: PSMB5, PSMB6, Psmb7)
Where:
  oligopeptide fragment (3-7aa) = oligopeptide
  oligopeptide fragment (8-16aa) = oligopeptide
  PA28-alpha-beta-20S proteasome = complex of 20S core particle, PA28-alpha-beta heteroheptamer
  20S core particle = complex of 2 20S CP outer ring, 2 20S CP inner ring
  20S CP outer ring = complex of Psma3, Psma2, Psma1, Psma6, Psma4, Psma5, PSMA7
  20S CP inner ring = complex of PSMB1, Psmb4, PSMB5, Psmb7, PSMB6, Psmb2, Psmb3
  PA28-alpha-beta heteroheptamer = complex of 4 PSME1, 3 PSME2
PMID: 33531497, 32978409, 38326304, 35858375, 37759726
Follows, from another pathway: Formation of the PA28-alpha-beta-20S proteasome
Leads on, in another pathway, to: Transport of Antigen peptide in to ER; Trimming of N-ter extended precursor fragments by cytosolic aminopeptidases

Reaction 2: Proteasomal cleavage of intracellular substrate (immunoproteasome catalyst)
Equation: H2O + antigenic substrate => oligopeptide fragment (3-7aa) + oligopeptide fragment (8-16aa) + oligopeptide
Compartment: cytosol
Catalysed by: Immunoproteasome, endopeptidase activity (active unit: PSMB10, PSMB8, PSMB9)
Where:
  Immunoproteasome = complex of 20S immunoproteasome core particle, PA28-alpha-beta heteroheptamer
  20S immunoproteasome core particle = complex of 2 20S CP outer ring, 2 20S CP immunoproteasome inner ring
  20S CP immunoproteasome inner ring = complex of PSMB10, Psmb4, PSMB8, Psmb7, PSMB6, Psmb3, PSMB9
PMID: 26636107, 37141766, 23495936, 11350924, 38458995, 24418325, 15224092, 15944226, 17039255, 35858375, 25688236, 20351195, 35799704, 38600324, 33531497, 16818754, 38326304, 30479383, 29167449, 27049119, 35563886, 19917696, 30061897, 15908954, 25033340, 22822185, 33262340, 37352349
Leads on, in another pathway, to: Transport of Antigen peptide in to ER; Trimming of N-ter extended precursor fragments by cytosolic aminopeptidases

Participating genes (19): Psma1, Psma2, Psma3, Psma4, Psma5, Psma6, Psma7, Psmb1, Psmb10, Psmb2, Psmb3, Psmb4, Psmb5, Psmb6, Psmb7, Psmb8, Psmb9, Psme1, Psme2

These steps make up the pathway: Antigen processing: Ub, ATP-independent proteasomal degradation
Reactome R-MMU-9912633; GO: proteasomal ubiquitin-independent protein catabolic process (GO:0010499)

Part of: Class I MHC mediated antigen processing & presentation

PMID: 33729481, 33498876, 15571818, 37764516, 35159231, 23495936, 27176742, 38287148, 37201526, 17039255, 35858375, 33531497, 30479383, 29167449, 38326304, 35563886, 27049119, 25912419, 32978409, 25033340, 35477760, 22822185, 37759726, 29636472, 33262340, 37352349